DTDP-L-rhamnose biosynthesis in Streptomyces griseorubiginosus

Class: Carbohydrate biosynthesis. Proteins placed by automatic annotation (unreviewed entries).

Member: dTDP-4-dehydrorhamnose 3,5-epimerase (EC 5.1.3.13). Genes: AQJ54_13455 (A0A101S5F0), AQJ54_07915 (A0A101S8S1)
  dTDP-4-dehydro-6-deoxy-alpha-D-glucose = dTDP-4-dehydro-beta-L-rhamnose [RHEA:16969]
Other members. Genes: AQJ54_07905 (A0A101S946)
